Pathway: Nitrogen metabolism - Pseudomonas imrae
KEGG pathway pim00910
Organism: Pseudomonas imrae (Prokaryotes > Bacteria > other Gammaproteobacteria > Pseudomonas)
Derived from the reference map by orthology, which does not show that the pathway is active here.
Only part of this genome's gene assignments is listed here.
Class: Metabolism > Energy metabolism

## Assimilatory nitrate reduction, nitrate => ammonia (module M00531, complete in this genome)
(1) Nitrate <=> Nitrite. Nitrite + Acceptor + H2O <=> Nitrate + Reduced acceptor (R00798, EC 1.7.99.-). Catalysed by nitrate reductase / nitrite oxidoreductase, beta subunit: narH (OQ460_11400); assimilatory nitrate reductase catalytic subunit: OQ460_08240; nitrate reductase gamma subunit: narI (OQ460_11410).
(2) Nitrite => Ammonia. Ammonia + 3 NAD+ + 2 H2O <=> Nitrite + 3 NADH + 3 H+ (R00787, EC 1.7.1.4). Catalysed by nitrite reductase [NAD(P)H] large subunit: nirB (OQ460_08250). Alternatively: Ammonia + 3 NADP+ + 2 H2O <=> Nitrite + 3 NADPH + 3 H+ (R00789, EC 1.7.1.4). Catalysed by nitrite reductase [NAD(P)H] large subunit: nirB.

## Further reactions
  Nitrate => Nitrite. Nitrate + Hydroquinone <=> Nitrite + Quinone + H2O (R09497, EC 1.7.5.1). Catalysed by nitrate reductase / nitrite oxidoreductase, beta subunit: narH; nitrate reductase gamma subunit: narI.
  L-Glutamate <=> Ammonia. L-Glutamate + NADP+ + H2O <=> 2-Oxoglutarate + Ammonia + NADPH + H+ (R00248, EC 1.4.1.13, 1.4.1.4). Catalysed by glutamate dehydrogenase (NADP+): gdhA (OQ460_21775); glutamate synthase (NADPH) large chain: gltB (OQ460_02925).
  L-Glutamine => L-Glutamate. 2 L-Glutamate + NADP+ <=> L-Glutamine + 2-Oxoglutarate + NADPH + H+ (R00114, EC 1.4.1.13). Catalysed by glutamate synthase (NADPH) large chain: gltB.

## Modules complete in this genome
  Assimilatory nitrate reduction, nitrate => ammonia (M00531)
